Organism: Homo sapiens

Components:
CLASP2 (CLIP-associating protein 2, UniProt O75122)
MTCL2 (Microtubule cross-linking factor 2, UniProt O94964)
MARK2 (Serine/threonine-protein kinase MARK2, UniProt Q7KZI7)
CLASP1 (CLIP-associating protein 1, UniProt Q7Z460)
RNF41 (E3 ubiquitin-protein ligase NRDP1, UniProt Q9H4P4)
MTCL1 (Microtubule cross-linking factor 1, UniProt Q9Y4B5)

hu.MAP: huMAP3_07247.1
Evidence: machine learning method evidence used in automatic assertion (ECO:0008004)

Complex: Predicted complex CLASP1-CLASP2-MARK2-MTCL1 and others
Complex Portal accession: CPX-23265